Pathway: Biosynthesis of various plant secondary metabolites - Symbiobacterium thermophilum
KEGG pathway sth00999
Organism: Symbiobacterium thermophilum (Prokaryotes > Bacteria > Clostridia > Symbiobacterium)
Projected from a reference pathway through KEGG orthologs, so not all of it need apply to this organism.
Class: Metabolism > Biosynthesis of other secondary metabolites

Reactions
L-Methionine => S-Adenosyl-L-methionine. Orthophosphate + Diphosphate + S-Adenosyl-L-methionine <=> ATP + L-Methionine + H2O (R00177, EC 2.5.1.6). Catalysed by S-adenosylmethionine synthetase: STH118.
3-Dehydroshikimate => 3,5-Dehydroshikimate. 3-Dehydroshikimate + NADP+ <=> 3,5-Dehydroshikimate + NADPH + H+ (R12885, EC 1.1.1.25). Catalysed by shikimate dehydrogenase: STH1952.
